CMP-3-deoxy-D-manno-octulosonate biosynthesis in Pontiella sulfatireligans

Class: Nucleotide-sugar biosynthesis. Proteins placed by automatic annotation (unreviewed entries).

Sub-pathway: CMP-3-deoxy-D-manno-octulosonate from 3-deoxy-D-manno-octulosonate and CTP
Step 1 of 1: 3-deoxy-manno-octulosonate cytidylyltransferase (EC 2.7.7.38). Genes: kdsB (SCARR_03285, A0A6C2UMQ5)
  3-deoxy-alpha-D-manno-oct-2-ulosonate + CTP = CMP-3-deoxy-beta-D-manno-octulosonate + diphosphate [RHEA:23448]
